Organism: Rattus norvegicus (translated from human by orthology)

Regulation collected from pathway and interaction resources:
1. Binding partners, no direction known: Ppp3ca [HPRD, HuRI, IntAct, SPIKE; PMID 16189514, 25416956]; Unc119 [HPRD, HuRI, IntAct, SPIKE; PMID 16189514, 25416956, 32296183, 17145710]

Target: Clmb
Identifier: D3ZSX5